One subsystem of AGORA2 Lactobacillus salivarius ERR2221215, a genome-scale metabolic model of Lactobacillus salivarius ERR2221215, version 2.01: 138 reactions and 114 genes.
Reactions are grouped by the subsystem they have in other AGORA2 strains.

1. Demand for ATP, Cytosolic
   ATP + H2O -> ADP + H+ + phosphate  (cytoplasm)
   MetaNetX MNXR892

2. DNA replication
   -> DNA replication  (cytoplasm)
   Genes: ERR2221215.contigs.RAST.CDS.1702 and ERR2221215.contigs.RAST.CDS.636 and ERR2221215.contigs.RAST.CDS.1429 and unknown gene and (ERR2221215.contigs.RAST.CDS.1602 or ERR2221215.contigs.RAST.CDS.932) and (ERR2221215.contigs.RAST.CDS.630 or ERR2221215.contigs.RAST.CDS.1884) and ERR2221215.contigs.RAST.CDS.632 and unknown gene and ERR2221215.contigs.RAST.CDS.888 and ERR2221215.contigs.RAST.CDS.740 and ERR2221215.contigs.RAST.CDS.637 and ERR2221215.contigs.RAST.CDS.1697 and ERR2221215.contigs.RAST.CDS.1608 and ERR2221215.contigs.RAST.CDS.153 and ERR2221215.contigs.RAST.CDS.1484 and ERR2221215.contigs.RAST.CDS.739 and ERR2221215.contigs.RAST.CDS.1648 and ERR2221215.contigs.RAST.CDS.1609 and ERR2221215.contigs.RAST.CDS.633 and ERR2221215.contigs.RAST.CDS.152 and (ERR2221215.contigs.RAST.CDS.1622 or ERR2221215.contigs.RAST.CDS.1899 or ERR2221215.contigs.RAST.CDS.31) and ERR2221215.contigs.RAST.CDS.1003 and ERR2221215.contigs.RAST.CDS.1523

3. Protein biosynthesis
   -> Protein biosynthesis  (cytoplasm)
   Genes: ERR2221215.contigs.RAST.CDS.1589 and ERR2221215.contigs.RAST.CDS.157 and ERR2221215.contigs.RAST.CDS.629 and ERR2221215.contigs.RAST.CDS.727 and ERR2221215.contigs.RAST.CDS.1184 and ERR2221215.contigs.RAST.CDS.1221 and ERR2221215.contigs.RAST.CDS.1231 and ERR2221215.contigs.RAST.CDS.1440 and ERR2221215.contigs.RAST.CDS.1183 and ERR2221215.contigs.RAST.CDS.1173 and ERR2221215.contigs.RAST.CDS.1178 and ERR2221215.contigs.RAST.CDS.1174 and ERR2221215.contigs.RAST.CDS.1678 and ERR2221215.contigs.RAST.CDS.1686 and ERR2221215.contigs.RAST.CDS.1492 and ERR2221215.contigs.RAST.CDS.1180 and ERR2221215.contigs.RAST.CDS.1480 and ERR2221215.contigs.RAST.CDS.1649 and ERR2221215.contigs.RAST.CDS.1433 and ERR2221215.contigs.RAST.CDS.1188 and ERR2221215.contigs.RAST.CDS.1171 and ERR2221215.contigs.RAST.CDS.1000 and ERR2221215.contigs.RAST.CDS.1172 and ERR2221215.contigs.RAST.CDS.155 and ERR2221215.contigs.RAST.CDS.1833 and ERR2221215.contigs.RAST.CDS.1503 and ERR2221215.contigs.RAST.CDS.1236 and ERR2221215.contigs.RAST.CDS.1179 and ERR2221215.contigs.RAST.CDS.1186 and ERR2221215.contigs.RAST.CDS.1191 and ERR2221215.contigs.RAST.CDS.1687 and ERR2221215.contigs.RAST.CDS.1441 and ERR2221215.contigs.RAST.CDS.999 and ERR2221215.contigs.RAST.CDS.1205 and ERR2221215.contigs.RAST.CDS.1199 and ERR2221215.contigs.RAST.CDS.1175 and ERR2221215.contigs.RAST.CDS.1677 and ERR2221215.contigs.RAST.CDS.1177 and ERR2221215.contigs.RAST.CDS.1545 and ERR2221215.contigs.RAST.CDS.1439 and ERR2221215.contigs.RAST.CDS.448 and ERR2221215.contigs.RAST.CDS.1418 and ERR2221215.contigs.RAST.CDS.1590 and ERR2221215.contigs.RAST.CDS.1196 and ERR2221215.contigs.RAST.CDS.1176 and ERR2221215.contigs.RAST.CDS.1190 and ERR2221215.contigs.RAST.CDS.1838 and ERR2221215.contigs.RAST.CDS.1195 and (ERR2221215.contigs.RAST.CDS.952 or ERR2221215.contigs.RAST.CDS.1682) and ERR2221215.contigs.RAST.CDS.989 and ERR2221215.contigs.RAST.CDS.1298 and ERR2221215.contigs.RAST.CDS.638 and ERR2221215.contigs.RAST.CDS.1204 and ERR2221215.contigs.RAST.CDS.1002 and ERR2221215.contigs.RAST.CDS.1197 and ERR2221215.contigs.RAST.CDS.1688 and (ERR2221215.contigs.RAST.CDS.142 or ERR2221215.contigs.RAST.CDS.1185) and ERR2221215.contigs.RAST.CDS.428 and ERR2221215.contigs.RAST.CDS.1422 and ERR2221215.contigs.RAST.CDS.1181 and ERR2221215.contigs.RAST.CDS.1544 and ERR2221215.contigs.RAST.CDS.887 and ERR2221215.contigs.RAST.CDS.427 and ERR2221215.contigs.RAST.CDS.456 and ERR2221215.contigs.RAST.CDS.1798 and ERR2221215.contigs.RAST.CDS.985 and ERR2221215.contigs.RAST.CDS.156 and ERR2221215.contigs.RAST.CDS.1187 and ERR2221215.contigs.RAST.CDS.1650 and unknown gene and ERR2221215.contigs.RAST.CDS.729 and ERR2221215.contigs.RAST.CDS.1182 and ERR2221215.contigs.RAST.CDS.631 and ERR2221215.contigs.RAST.CDS.1189 and ERR2221215.contigs.RAST.CDS.1059 and ERR2221215.contigs.RAST.CDS.1868 and ERR2221215.contigs.RAST.CDS.313

4. RNA transcription
   -> RNA transcription  (cytoplasm)
   Genes: ERR2221215.contigs.RAST.CDS.1198 and ERR2221215.contigs.RAST.CDS.1647 and ERR2221215.contigs.RAST.CDS.593 and ERR2221215.contigs.RAST.CDS.592 and ERR2221215.contigs.RAST.CDS.930 and unknown gene and ERR2221215.contigs.RAST.CDS.424 and ERR2221215.contigs.RAST.CDS.1436 and ERR2221215.contigs.RAST.CDS.1509 and ERR2221215.contigs.RAST.CDS.425 and unknown gene and ERR2221215.contigs.RAST.CDS.639 and ERR2221215.contigs.RAST.CDS.1428

Boundary reactions, cytoplasm, leaves the system: 4-Hydroxy-benzyl alcohol; 5-deoxyribose; 5-Methylthio-D-ribose; Hydroquinone; teichuronic acid (GlcA + GalNac, 45 repeating unit).

Boundary reactions, cytoplasm, both ways: 4,5-dihydroxy-2,3-pentanedione; Produced biomass; Peptidoglycan polymer (n-1 subunits).

Boundary reactions, extracellular, both ways: meso-2,6-Diaminoheptanedioate; 2-Demethylmenaquinone 8; 4-Aminobutanoate; 4-Aminobenzoate; Acetate; Acetaldehyde; N-acetyl-D-glucosamine; Adenine; Adenosylcobalamin; S-Adenosyl-L-homocysteine; 2-Oxoglutarate; D-alanine; L-alanine; L-alanyl-L-aspartate; L-alanyl-L-glutamine; L-alanyl-L-glutamate; L-alanylglycine; L-alanyl-L-histidine; L-alanyl-L-leucine; L-alanyl-L-threonine; Arbutin; L-arginine; L-asparagine; L-aspartate; Biotin; benzoate; Benzamide; calcium(2+); Cadmium; cellobiose; L-cysteinylglycine; Chloride; Carbon dioxide; Co2+; Cu2+; L-cysteine; Ethanol; Fe2+; Fe3+; Folate; Formate; D-Fructose; D-Galactose; galactitol; D-Glucosamine; D-glucose; L-glutamine; L-glutamate; Glycine; Glycyl-L-asparagine; Glycyl-L-aspartate; Glycerol; Glycerol 3-phosphate; Gly-Cys; Glycyl-L-glutamine; Glycyl-L-glutamate; Glycylleucine; Glycyl-L-methionine; Glycylphenylalanine; Glycylproline; Glycyl-L-tyrosine; proton; Water; Hydrogen sulfide; Hg2+; L-histidine; Hypoxanthine; L-isoleucine; potassium; Kestose (2 fru, 1 glc inulin-type fructo-oligosaccharide); Kestopentaose (4 fru, 1 glc inulin-type fructo-oligosaccharide); Kestotetraose (3 fru, 1 glc inulin-type fructo-oligosaccharide); D-lactate; L-lactate; Lactose; L-leucine; L-lysine; L-malate; Maltose; D-Mannose; mannotriose (beta-1,4); Melibiose; D-Methionine; L-methionine; L-methionyl-L-alanine; L-methionine-R-sulfoxide; L-Methionine Sulfoxide; magnesium; Mn2+; D-Mannitol; Menaquinone 7; Menaquinone 8; Sodium; Nicotinate; Ammonium; O2; Lead; L-phenylalanine; Protoheme; hydrogenphosphate; (R)-Pantothenate; L-proline; Putrescine; Pyridoxal; Ubiquinone-8; Raffinose; Riboflavin; Salicin; D-glucitol; D-serine; L-serine; sulfate; Spermidine; Stachyose; Succinate; Sucrose; Thiamin; L-threonine; Trehalose; L-tryptophan; L-tyrosine; uracil; Urea; L-valine; Xanthine; Zinc.

Genes: ERR2221215.contigs.RAST.CDS.1702, ERR2221215.contigs.RAST.CDS.636, ERR2221215.contigs.RAST.CDS.1429, ERR2221215.contigs.RAST.CDS.1602, ERR2221215.contigs.RAST.CDS.932, ERR2221215.contigs.RAST.CDS.630, ERR2221215.contigs.RAST.CDS.1884, ERR2221215.contigs.RAST.CDS.632, ERR2221215.contigs.RAST.CDS.888, ERR2221215.contigs.RAST.CDS.740, ERR2221215.contigs.RAST.CDS.637, ERR2221215.contigs.RAST.CDS.1697, ERR2221215.contigs.RAST.CDS.1608, ERR2221215.contigs.RAST.CDS.153, ERR2221215.contigs.RAST.CDS.1484, ERR2221215.contigs.RAST.CDS.739, ERR2221215.contigs.RAST.CDS.1648, ERR2221215.contigs.RAST.CDS.1609, ERR2221215.contigs.RAST.CDS.633, ERR2221215.contigs.RAST.CDS.152, ERR2221215.contigs.RAST.CDS.1622, ERR2221215.contigs.RAST.CDS.1899, ERR2221215.contigs.RAST.CDS.31, ERR2221215.contigs.RAST.CDS.1003, ERR2221215.contigs.RAST.CDS.1523, ERR2221215.contigs.RAST.CDS.1589, ERR2221215.contigs.RAST.CDS.157, ERR2221215.contigs.RAST.CDS.629, ERR2221215.contigs.RAST.CDS.727, ERR2221215.contigs.RAST.CDS.1184, ERR2221215.contigs.RAST.CDS.1221, ERR2221215.contigs.RAST.CDS.1231, ERR2221215.contigs.RAST.CDS.1440, ERR2221215.contigs.RAST.CDS.1183, ERR2221215.contigs.RAST.CDS.1173, ERR2221215.contigs.RAST.CDS.1178, ERR2221215.contigs.RAST.CDS.1174, ERR2221215.contigs.RAST.CDS.1678, ERR2221215.contigs.RAST.CDS.1686, ERR2221215.contigs.RAST.CDS.1492, ERR2221215.contigs.RAST.CDS.1180, ERR2221215.contigs.RAST.CDS.1480, ERR2221215.contigs.RAST.CDS.1649, ERR2221215.contigs.RAST.CDS.1433, ERR2221215.contigs.RAST.CDS.1188, ERR2221215.contigs.RAST.CDS.1171, ERR2221215.contigs.RAST.CDS.1000, ERR2221215.contigs.RAST.CDS.1172, ERR2221215.contigs.RAST.CDS.155, ERR2221215.contigs.RAST.CDS.1833, ERR2221215.contigs.RAST.CDS.1503, ERR2221215.contigs.RAST.CDS.1236, ERR2221215.contigs.RAST.CDS.1179, ERR2221215.contigs.RAST.CDS.1186, ERR2221215.contigs.RAST.CDS.1191, ERR2221215.contigs.RAST.CDS.1687, ERR2221215.contigs.RAST.CDS.1441, ERR2221215.contigs.RAST.CDS.999, ERR2221215.contigs.RAST.CDS.1205, ERR2221215.contigs.RAST.CDS.1199, ERR2221215.contigs.RAST.CDS.1175, ERR2221215.contigs.RAST.CDS.1677, ERR2221215.contigs.RAST.CDS.1177, ERR2221215.contigs.RAST.CDS.1545, ERR2221215.contigs.RAST.CDS.1439, ERR2221215.contigs.RAST.CDS.448, ERR2221215.contigs.RAST.CDS.1418, ERR2221215.contigs.RAST.CDS.1590, ERR2221215.contigs.RAST.CDS.1196, ERR2221215.contigs.RAST.CDS.1176, ERR2221215.contigs.RAST.CDS.1190, ERR2221215.contigs.RAST.CDS.1838, ERR2221215.contigs.RAST.CDS.1195, ERR2221215.contigs.RAST.CDS.952, ERR2221215.contigs.RAST.CDS.1682, ERR2221215.contigs.RAST.CDS.989, ERR2221215.contigs.RAST.CDS.1298, ERR2221215.contigs.RAST.CDS.638, ERR2221215.contigs.RAST.CDS.1204, ERR2221215.contigs.RAST.CDS.1002, ERR2221215.contigs.RAST.CDS.1197, ERR2221215.contigs.RAST.CDS.1688, ERR2221215.contigs.RAST.CDS.142, ERR2221215.contigs.RAST.CDS.1185, ERR2221215.contigs.RAST.CDS.428, ERR2221215.contigs.RAST.CDS.1422, ERR2221215.contigs.RAST.CDS.1181, ERR2221215.contigs.RAST.CDS.1544, ERR2221215.contigs.RAST.CDS.887, ERR2221215.contigs.RAST.CDS.427, ERR2221215.contigs.RAST.CDS.456, ERR2221215.contigs.RAST.CDS.1798, ERR2221215.contigs.RAST.CDS.985, ERR2221215.contigs.RAST.CDS.156, ERR2221215.contigs.RAST.CDS.1187, ERR2221215.contigs.RAST.CDS.1650, ERR2221215.contigs.RAST.CDS.729, ERR2221215.contigs.RAST.CDS.1182, ERR2221215.contigs.RAST.CDS.631, ERR2221215.contigs.RAST.CDS.1189, ERR2221215.contigs.RAST.CDS.1059, ERR2221215.contigs.RAST.CDS.1868, ERR2221215.contigs.RAST.CDS.313, ERR2221215.contigs.RAST.CDS.1198, ERR2221215.contigs.RAST.CDS.1647, ERR2221215.contigs.RAST.CDS.593, ERR2221215.contigs.RAST.CDS.592, ERR2221215.contigs.RAST.CDS.930, ERR2221215.contigs.RAST.CDS.424, ERR2221215.contigs.RAST.CDS.1436, ERR2221215.contigs.RAST.CDS.1509, ERR2221215.contigs.RAST.CDS.425, ERR2221215.contigs.RAST.CDS.639, ERR2221215.contigs.RAST.CDS.1428

Subsystem: Exchange/demand reaction